Organism: Ananas comosus
Source: MapMan bin assignment (PLAZA 5.0)

Component CPFS5/CFIm25 (3):
Aco010277, LOC109708321, LOC109717449

Component CPFS6/CFIm68 (3):
- Aco000896
- LOC109723177 (cleavage and polyadenylation specificity factor subunit 6)
- Aco015296

MapMan bin: RNA processing > RNA 3'-end processing > mRNA polyadenylation > Cleavage Factor I (CF-Im) complex
Identifier: 16.3.1.4
Parent bin: RNA processing > RNA 3'-end processing > mRNA polyadenylation
Child terms with annotated genes: RNA processing > RNA 3'-end processing > mRNA polyadenylation > Cleavage Factor I (CF-Im) complex > component CPFS5/CFIm25 (3); RNA processing > RNA 3'-end processing > mRNA polyadenylation > Cleavage Factor I (CF-Im) complex > component CPFS6/CFIm68 (3)
